MapMan bin: Vesicle trafficking > multi-pathway trafficking regulation > vesicle tethering > TRAPP-III-complex-specific components
Species: Manihot esculenta
Database: MapMan bin assignment (MapMan store resource 540)
Identifier: 22.5.2.7
Parent bin: Vesicle trafficking > multi-pathway trafficking regulation > vesicle tethering
Child terms with annotated genes: Vesicle trafficking > multi-pathway trafficking regulation > vesicle tethering > TRAPP-III-complex-specific components > component TRAPPC8/TRS85 (1); Vesicle trafficking > multi-pathway trafficking regulation > vesicle tethering > TRAPP-III-complex-specific components > component TRAPPC11 (2); Vesicle trafficking > multi-pathway trafficking regulation > vesicle tethering > TRAPP-III-complex-specific components > component TRAPPC12 (1)

Vesicle trafficking > multi-pathway trafficking regulation > vesicle tethering > TRAPP-III-complex-specific components > component TRAPPC8/TRS85 (1):
LOC110620760

Vesicle trafficking > multi-pathway trafficking regulation > vesicle tethering > TRAPP-III-complex-specific components > component TRAPPC11 (2):
LOC110603928 manes.11g096800

Vesicle trafficking > multi-pathway trafficking regulation > vesicle tethering > TRAPP-III-complex-specific components > component TRAPPC12 (1):
LOC110628771
